aurofusarin biosynthesis in Penicillium polonicum
Subsystem of Ppolonicum (Penicillium-GEMs), a genome-scale metabolic model of Penicillium polonicum. It holds 3 reactions and 2 genes.
The model file names no subsystems; reactions are grouped by the subsystem or pathway that their identifiers have in BiGG, VMH, KEGG or MetaCyc, so a group may be only a fragment of its pathway.

reaction | equation | compartment | EC | gene rule | PMID
RXN-16925: no name ENZRXN-24091 | H+ + oxygen + NAD(P)H + 2 9-hydroxyrubrofusarin -> dimeric 9-hydroxyrubrofusarin + 2 H2O + NAD(P)+ | CCO-CYTOSOL | - | PENSP4T00000006739 | -
RXN-16923: no name ENZRXN-24089 | S-adenosyl-L-methionine + nor-rubrofusarin -> rubrofusarin + S-adenosyl-L-homocysteine + H+ | CCO-CYTOSOL | - | PENSP4T00000004233 | -
RXN-16927: no name ENZRXN-24090 | oxygen + NAD(P)H + 2 rubrofusarin + H+ -> 2 H2O + NAD(P)+ + dimeric rubrofusarin | CCO-CYTOSOL | - | PENSP4T00000006739 | -

Genes: PENSP4T00000006739, PENSP4T00000004233